A KEGG organism pathway
Organism: Aerococcus christensenii (Prokaryotes > Bacteria > Bacilli > Aerococcus)
Genes are placed on KEGG's reference pathway by orthology. The organism may not use every step.

## Genes
  AWM71_04095: DNA-directed RNA polymerase subunit beta [K03043; EC 2.7.7.6]
  AWM71_04100: DNA-directed RNA polymerase subunit beta' [K03046; EC 2.7.7.6]
  AWM71_04630: DNA-directed RNA polymerase subunit alpha [K03040; EC 2.7.7.6]
  AWM71_01625: DNA-directed RNA polymerase subunit omega [K03060; EC 2.7.7.6]
  AWM71_04270: DNA-directed RNA polymerase subunit delta [K03048]

Name of this pathway: RNA polymerase - Aerococcus christensenii
KEGG pathway acg03020
Class: Genetic Information Processing > Transcription
